Formaldehyde degradation in Colletotrichum plurivorum

Class: One-carbon metabolism. Proteins placed by automatic annotation (unreviewed entries).

Sub-pathway: formate from formaldehyde (glutathione route)
Step 1 of 3: S-(hydroxymethyl)glutathione synthase (EC 4.4.1.22). Genes: CPLU01_11125 (A0A8H6K440)
  S-(hydroxymethyl)glutathione = glutathione + formaldehyde [RHEA:22488]
